Pathway: Starch and sucrose metabolism - Mixta intestinalis
KEGG pathway mint00500
Organism: Mixta intestinalis (Prokaryotes > Bacteria > Enterobacteria > Mixta)
Genes are placed on KEGG's reference pathway by orthology. The organism may not use every step.
Class: Metabolism > Carbohydrate metabolism

## Trehalose biosynthesis, D-glucose-1P => trehalose (module M00565, complete in this genome)
Step 1: D-Glucose 1-phosphate => ADP-glucose. ATP + D-Glucose 1-phosphate <=> Diphosphate + ADP-glucose (R00948, EC 2.7.7.27). Catalysed by glucose-1-phosphate adenylyltransferase: glgC (C7M51_03801).
Step 2: ADP-glucose => Amylose. ADP-glucose + Amylose <=> ADP + Amylose (R02421, EC 2.4.1.21). Catalysed by starch synthase: glgA (C7M51_03802).
Step 3: Amylose <=> Starch (R02110, EC 2.4.1.18). Catalysed by 1,4-alpha-glucan branching enzyme: glgB (C7M51_03799).
Step 4: Starch => Maltodextrin. Starch + n H2O <=> (n+1) Maltodextrin (R11261, EC 3.2.1.68). Catalysed by isoamylase: glgX_1 (C7M51_01139).
Step 5: Maltodextrin <=> 1-alpha-D-[(1->4)-alpha-D-Glucosyl](n-1)-alpha-D-glucopyranoside (R01824, EC 5.4.99.15). Catalysed by (1->4)-alpha-D-glucan 1-alpha-D-glucosylmutase: treY (C7M51_01140).
Step 6: 1-alpha-D-[(1->4)-alpha-D-Glucosyl](n-1)-alpha-D-glucopyranoside => alpha,alpha-Trehalose. 1-alpha-D-[(1->4)-alpha-D-Glucosyl](n-1)-alpha-D-glucopyranoside + H2O <=> alpha,alpha-Trehalose + Maltodextrin (R11256, EC 3.2.1.141). Catalysed by maltooligosyltrehalose trehalohydrolase: treZ (C7M51_01141).

## Glycogen degradation, glycogen => glucose-6P (module M00855, complete in this genome)
Step 1: Starch => D-Glucose 1-phosphate. Starch + Orthophosphate <=> Amylose + D-Glucose 1-phosphate (R02111, EC 2.4.1.1). Catalysed by glycogen phosphorylase: malP_1 (C7M51_03803), malP_2 (C7M51_03830); 4-alpha-glucanotransferase: malQ (C7M51_03831); glycogen debranching enzyme: glgX_2 (C7M51_03800).
Step 2: D-Glucose 1-phosphate <=> D-Glucose 6-phosphate (R08639, EC 5.4.2.2). Catalysed by phosphoglucomutase: pgm (C7M51_00551).

## Further reactions
  D-Glucose 1-phosphate => UDP-glucose. UTP + D-Glucose 1-phosphate <=> Diphosphate + UDP-glucose (R00289, EC 2.7.7.9). Catalysed by UTP--glucose-1-phosphate uridylyltransferase: galU (C7M51_01466), galF (C7M51_01879).
  D-Glucose => D-Glucose 6-phosphate. ATP + D-Glucose <=> ADP + D-Glucose 6-phosphate (R00299, EC 2.7.1.2). Catalysed by glucokinase: glk (C7M51_02236).
  alpha,alpha-Trehalose => D-Glucose. alpha,alpha-Trehalose + H2O <=> 2 D-Glucose (R00010, EC 3.2.1.28). Catalysed by alpha,alpha-trehalase: treA (C7M51_01063).
  D-Glucose 6-phosphate <=> D-Fructose 6-phosphate (R00771, EC 5.3.1.9). Catalysed by glucose-6-phosphate isomerase: pgi (C7M51_03101).
  UDP-glucose + D-Glucose 6-phosphate => alpha,alpha'-Trehalose 6-phosphate. UDP-glucose + alpha-D-Glucose 6-phosphate <=> UDP + alpha,alpha'-Trehalose 6-phosphate (R02737, EC 2.4.1.15). Catalysed by trehalose 6-phosphate synthase: otsA (C7M51_01680).
  alpha,alpha'-Trehalose 6-phosphate => D-Glucose + D-Glucose 6-phosphate. H2O + alpha,alpha'-Trehalose 6-phosphate <=> D-Glucose + D-Glucose 6-phosphate (R00837, EC 3.2.1.93). Catalysed by trehalose-6-phosphate hydrolase: treC (C7M51_04084).
  alpha,alpha'-Trehalose 6-phosphate => alpha,alpha-Trehalose. alpha,alpha'-Trehalose 6-phosphate + H2O <=> alpha,alpha-Trehalose + Orthophosphate (R02778, EC 3.1.3.12). Catalysed by trehalose 6-phosphate phosphatase: otsB (C7M51_01681).
  alpha,alpha-Trehalose => alpha,alpha'-Trehalose 6-phosphate. alpha,alpha-Trehalose + Protein N(pi)-phospho-L-histidine <=> alpha,alpha'-Trehalose 6-phosphate + Protein histidine (R02780, EC 2.7.1.201). Catalysed by sugar PTS system EIIA component: crr (C7M51_02263).
  Cellobiose => D-Glucose. Cellobiose + H2O <=> 2 D-Glucose (R00306, EC 3.2.1.21). Catalysed by beta-glucosidase: bglB_1 (C7M51_01429), C7M51_00646, C7M51_00488, C7M51_02431.
  Cellobiose => 6-Phospho-beta-D-glucosyl-(1,4)-D-glucose. Protein N(pi)-phospho-L-histidine + Cellobiose <=> Protein histidine + 6-Phospho-beta-D-glucosyl-(1,4)-D-glucose (R11172, EC 2.7.1.205). Catalysed by cellobiose PTS system EIIA component: chbA (C7M51_04081); cellobiose PTS system EIIB component: celA (C7M51_04080); cellobiose PTS system EIIC component: licC_1 (C7M51_02182), licC_2 (C7M51_04083).
  6-Phospho-beta-D-glucosyl-(1,4)-D-glucose => D-Glucose 6-phosphate + D-Glucose. 6-Phospho-beta-D-glucosyl-(1,4)-D-glucose + H2O <=> D-Glucose + D-Glucose 6-phosphate (R00839, EC 3.2.1.86). Catalysed by 6-phospho-beta-glucosidase: licH_1 (C7M51_02181), licH_2 (C7M51_04082); 6-phospho-beta-glucosidase: bglH (C7M51_04214), bglA (C7M51_02615), bglB_2 (C7M51_02223).
  Cellodextrin => Cellobiose + D-Glucose. Cellodextrin + (n-2) H2O <=> (n-2) D-Glucose + Cellobiose (R02887, EC 3.2.1.21). Catalysed by beta-glucosidase: bglB_1, C7M51_00646, C7M51_00488, C7M51_02431.
  Starch <=> Dextrin + Maltose (R02112, EC 3.2.1.1). Catalysed by alpha-amylase: amyA (C7M51_01748).
  Maltose => D-Glucose. Maltose + H2O <=> 2 D-Glucose (R00028, EC 3.2.1.20). Catalysed by alpha-glucosidase: C7M51_02335.
  Maltose => Maltose 6'-phosphate. Protein N(pi)-phospho-L-histidine + Maltose <=> Protein histidine + Maltose 6'-phosphate (R04111, EC 2.7.1.208). Catalysed by sugar PTS system EIIA component: crr; maltose/glucose PTS system EIICB component: malX (C7M51_01404).
  Maltose => D-Glucose + Amylose. Amylose + n D-Glucose <=> n Maltose (R05196, EC 2.4.1.25). Catalysed by 4-alpha-glucanotransferase: malQ.
  Maltodextrin => Maltose. Maltodextrin + H2O <=> Maltose (R11262, EC 3.2.1.1). Catalysed by alpha-amylase: amyA.
  Sucrose => D-Glucose + D-Fructose. Sucrose + H2O <=> D-Fructose + D-Glucose (R00801, EC 3.2.1.20). Catalysed by alpha-glucosidase: C7M51_02335.
  D-Fructose => D-Fructose 6-phosphate. ATP + D-Fructose <=> ADP + D-Fructose 6-phosphate (R00760, EC 2.7.1.4). Catalysed by fructokinase: mak (C7M51_00361).
  UDP-glucose => Cellulose. UDP-glucose + Cellulose <=> UDP + Cellulose (R02889, EC 2.4.1.12). Catalysed by cellulose synthase (UDP-forming): bcsA_2 (C7M51_03671).
  beta-D-Glucoside => D-Glucose. beta-D-Glucoside + H2O <=> D-Glucose + ROH (R03527, EC 3.2.1.21). Catalysed by beta-glucosidase: bglB_1, C7M51_00646, C7M51_00488, C7M51_02431.

## Modules complete in this genome
  Trehalose biosynthesis, D-glucose-1P => trehalose (M00565)
  Glycogen degradation, glycogen => glucose-6P (M00855)
  Glycogen biosynthesis, glucose-1P => glycogen/starch (M00854)
